Organism: Candidatus Sulfobium mesophilum. Proteins placed by automatic annotation (unreviewed entries).

Sub-pathway: (S)-tetrahydrodipicolinate from L-aspartate
Step 1 of 4: aspartate kinase (EC 2.7.2.4). Genes: lysC (NBG4_70009, A0A2U3QK03)
  L-aspartate + ATP = 4-phospho-L-aspartate + ADP [RHEA:23776]
Step 2 of 4: aspartate-semialdehyde dehydrogenase (EC 1.2.1.11). Genes: asd (NBG4_510010, A0A2U3QIX2)
  L-aspartate 4-semialdehyde + phosphate + NADP(+) = 4-phospho-L-aspartate + NADPH + H(+) [RHEA:24284]
Step 4 of 4: 4-hydroxy-tetrahydrodipicolinate reductase (EC 1.17.1.8). Genes: dapB (NBG4_230019, A0A2U3QGE3)
  (S)-2,3,4,5-tetrahydrodipicolinate + NAD(+) + H2O = (2S,4S)-4-hydroxy-2,3,4,5-tetrahydrodipicolinate + NADH + H(+) [RHEA:35323]
  (S)-2,3,4,5-tetrahydrodipicolinate + NADP(+) + H2O = (2S,4S)-4-hydroxy-2,3,4,5-tetrahydrodipicolinate + NADPH + H(+) [RHEA:35331]

Sub-pathway: LL-2,6-diaminopimelate from (S)-tetrahydrodipicolinate (aminotransferase route)
Step 1 of 1: LL-diaminopimelate aminotransferase (EC 2.6.1.83). Genes: dapL (NBG4_730011, A0A2U3QKA5)
  (2S,6S)-2,6-diaminopimelate + 2-oxoglutarate = (S)-2,3,4,5-tetrahydrodipicolinate + L-glutamate + H2O + H(+) [RHEA:23988]

Pathway: L-lysine biosynthesis via DAP pathway (amino-acid biosynthesis) in Candidatus Sulfobium mesophilum.
